MapMan bin: Nutrient uptake > sulfur assimilation > sulfate assimilation > adenosine phosphosulfate kinase (APK)
Species: Lolium perenne
Database: MapMan bin assignment (PLAZA 5.0)
Identifier: 25.2.1.2
Parent bin: Nutrient uptake > sulfur assimilation > sulfate assimilation

Genes assigned to this bin (2):
- V3.Lp_chr4_0G24348
- V3.Lp_chr2_0G6298
